L-isoleucine biosynthesis in Idiomarina fontislapidosi

Class: Amino-acid biosynthesis. Proteins placed by automatic annotation (unreviewed entries).

Sub-pathway: L-isoleucine from 2-oxobutanoate
Step 4 of 4: branched-chain-amino-acid transaminase (EC 2.6.1.42). Genes: CWE25_01990 (A0A432YBT3)
  L-isoleucine + 2-oxoglutarate = (S)-3-methyl-2-oxopentanoate + L-glutamate [RHEA:24801]
  L-valine + 2-oxoglutarate = 3-methyl-2-oxobutanoate + L-glutamate [RHEA:24813]
  L-leucine + 2-oxoglutarate = 4-methyl-2-oxopentanoate + L-glutamate [RHEA:18321]
